Pathway: Lipoic acid metabolism - Protaetiibacter sp. SSC-01
KEGG pathway proa00785
Organism: Protaetiibacter sp. SSC-01 (Prokaryotes > Bacteria > Actinomycetota > Protaetiibacter)
The steps and any description are KEGG's general ones. This genome's genes are matched to them by orthology.
Only part of this genome's gene assignments is listed here.
Class: Metabolism > Metabolism of cofactors and vitamins

Pyruvate oxidation, pyruvate => acetyl-CoA (module M00307, complete in this genome)
1. Pyruvate + Thiamin diphosphate => 2-(alpha-Hydroxyethyl)thiamine diphosphate. Pyruvate + Thiamin diphosphate <=> 2-(alpha-Hydroxyethyl)thiamine diphosphate + CO2 (R00014, EC 1.2.4.1). Catalysed by pyruvate dehydrogenase E1 component: aceE (H4J02_08020).
2. 2-(alpha-Hydroxyethyl)thiamine diphosphate + Enzyme N6-(lipoyl)lysine <=> [Dihydrolipoyllysine-residue acetyltransferase] S-acetyldihydrolipoyllysine + Thiamin diphosphate (R03270, EC 1.2.4.1). Catalysed by pyruvate dehydrogenase E1 component: aceE.
3. [Dihydrolipoyllysine-residue acetyltransferase] S-acetyldihydrolipoyllysine => Acetyl-CoA + Enzyme N6-(dihydrolipoyl)lysine. Acetyl-CoA + Enzyme N6-(dihydrolipoyl)lysine <=> CoA + [Dihydrolipoyllysine-residue acetyltransferase] S-acetyldihydrolipoyllysine (R02569, EC 2.3.1.12). Catalysed by pyruvate dehydrogenase E2 component (dihydrolipoyllysine-residue acetyltransferase): sucB (H4J02_07870).
- Alternative to steps 1-3: Pyruvate => Acetyl-CoA. Pyruvate + CoA + NAD+ <=> Acetyl-CoA + CO2 + NADH + H+ (R00209, EC 1.2.1.104). Catalysed by pyruvate dehydrogenase E1 component: aceE; dihydrolipoyl dehydrogenase: lpdA (H4J02_07865); pyruvate dehydrogenase E2 component (dihydrolipoyllysine-residue acetyltransferase): sucB.
4. Enzyme N6-(dihydrolipoyl)lysine <=> Enzyme N6-(lipoyl)lysine. Enzyme N6-(dihydrolipoyl)lysine + NAD+ <=> Enzyme N6-(lipoyl)lysine + NADH + H+ (R07618, EC 1.8.1.4). Catalysed by dihydrolipoyl dehydrogenase: lpdA.

Lipoic acid biosynthesis, plants and bacteria, octanoyl-ACP => dihydrolipoyl-E2/H (module M00881, complete in this genome)
1. Octanoyl-[acp] => [Lipoyl-carrier protein E2]-N6-octanoyl-L-lysine. Octanoyl-[acp] + Lipoyl-carrier protein E2 <=> [Lipoyl-carrier protein E2]-N6-octanoyl-L-lysine + Acyl-carrier protein (R12427, EC 2.3.1.181). Catalysed by lipoyl(octanoyl) transferase: lipB (H4J02_07880).
2. [Lipoyl-carrier protein E2]-N6-octanoyl-L-lysine => Enzyme N6-(dihydrolipoyl)lysine. [Lipoyl-carrier protein E2]-N6-octanoyl-L-lysine + [Fe-S] cluster scaffold protein carrying a [4Fe-4S]2+ cluster + 2 S-Adenosyl-L-methionine + 2 Reduced [2Fe-2S] ferredoxin + 8 H+ <=> Enzyme N6-(dihydrolipoyl)lysine + [Fe-S] cluster scaffold protein + 2 Hydrogen sulfide + 4 Fe2+ + 2 L-Methionine + 2 5'-Deoxyadenosine + 2 Oxidized [2Fe-2S] ferredoxin (R12423, EC 2.8.1.8). Catalysed by lipoyl synthase: lipA (H4J02_07885).
3. From the substrate of step 1: Octanoyl-[acp] => [Glycine cleavage system H]-N6-octanoyl-L-lysine. Octanoyl-[acp] + Glycine cleavage system H <=> [Glycine cleavage system H]-N6-octanoyl-L-lysine + Acyl-carrier protein (R12428, EC 2.3.1.181). Catalysed by lipoyl(octanoyl) transferase: lipB.
4. [Glycine cleavage system H]-N6-octanoyl-L-lysine => Dihydrolipoylprotein. [Glycine cleavage system H]-N6-octanoyl-L-lysine + [Fe-S] cluster scaffold protein carrying a [4Fe-4S]2+ cluster + 2 S-Adenosyl-L-methionine + 2 Reduced [2Fe-2S] ferredoxin + 8 H+ <=> Dihydrolipoylprotein + [Fe-S] cluster scaffold protein + 2 Hydrogen sulfide + 4 Fe2+ + 2 L-Methionine + 2 5'-Deoxyadenosine + 2 Oxidized [2Fe-2S] ferredoxin (R12424, EC 2.8.1.8). Catalysed by lipoyl synthase: lipA.

Glycine cleavage system (module M00621, complete in this genome)
1. Glycine + Lipoylprotein <=> [Protein]-S8-aminomethyldihydrolipoyllysine + CO2 (R03425, EC 1.4.4.2). Catalysed by glycine cleavage system P protein (glycine dehydrogenase): gcvP (H4J02_09950).
2. [Protein]-S8-aminomethyldihydrolipoyllysine + Tetrahydrofolate <=> Dihydrolipoylprotein + 5,10-Methylenetetrahydrofolate + Ammonia (R04125, EC 2.1.2.10). Catalysed by glycine cleavage system T protein (aminomethyltransferase): gcvT (H4J02_09960).
3. Dihydrolipoylprotein <=> Lipoylprotein. Dihydrolipoylprotein + NAD+ <=> Lipoylprotein + NADH + H+ (R03815, EC 1.8.1.4). Catalysed by dihydrolipoyl dehydrogenase: lpdA.
4. From the substrate of step 2: Glycine + Tetrahydrofolate => Ammonia + 5,10-Methylenetetrahydrofolate. Glycine + Tetrahydrofolate + NAD+ <=> 5,10-Methylenetetrahydrofolate + Ammonia + CO2 + NADH + H+ (R01221, EC 1.4.1.27). Catalysed by glycine cleavage system P protein (glycine dehydrogenase): gcvP; dihydrolipoyl dehydrogenase: lpdA; glycine cleavage system T protein (aminomethyltransferase): gcvT; glycine cleavage system H protein: gcvH (H4J02_09955).

Further reactions
- Links Enzyme N6-(dihydrolipoyl)lysine + 2-Methylpropanoyl-CoA and [Dihydrolipoyllysine-residue (2-methylpropanoyl)transferase] S-(2-methylpropanoyl)dihydrolipoyllysine. 2-Methylpropanoyl-CoA + Enzyme N6-(dihydrolipoyl)lysine <=> CoA + [Dihydrolipoyllysine-residue (2-methylpropanoyl)transferase] S-(2-methylpropanoyl)dihydrolipoyllysine (R02662, EC 2.3.1.168). Catalysed by 2-oxoisovalerate dehydrogenase E2 component (dihydrolipoyl transacylase): H4J02_13665.
- Links Enzyme N6-(dihydrolipoyl)lysine + (S)-2-Methylbutanoyl-CoA and [Dihydrolipoyllysine-residue (2-methylpropanoyl)transferase] S-(2-methylbutanoyl)dihydrolipoyllysine. (S)-2-Methylbutanoyl-CoA + Enzyme N6-(dihydrolipoyl)lysine <=> CoA + [Dihydrolipoyllysine-residue (2-methylpropanoyl)transferase] S-(2-methylbutanoyl)dihydrolipoyllysine (R03174, EC 2.3.1.168). Catalysed by 2-oxoisovalerate dehydrogenase E2 component (dihydrolipoyl transacylase): H4J02_13665.
- Links Enzyme N6-(dihydrolipoyl)lysine + 3-Methylbutanoyl-CoA and [Dihydrolipoyllysine-residue (2-methylpropanoyl)transferase] S-(3-methylbutanoyl)dihydrolipoyllysine. 3-Methylbutanoyl-CoA + Enzyme N6-(dihydrolipoyl)lysine <=> CoA + [Dihydrolipoyllysine-residue (2-methylpropanoyl)transferase] S-(3-methylbutanoyl)dihydrolipoyllysine (R04097, EC 2.3.1.168). Catalysed by 2-oxoisovalerate dehydrogenase E2 component (dihydrolipoyl transacylase): H4J02_13665.
- (R)-Lipoate => Lipoyl-AMP. ATP + (R)-Lipoate <=> Diphosphate + Lipoyl-AMP (R07770, EC 6.3.1.20). Catalysed by lipoate---protein ligase: H4J02_13340.
- Octanoic acid => [Lipoyl-carrier protein E2]-N6-octanoyl-L-lysine. ATP + Octanoic acid + Lipoyl-carrier protein E2 <=> [Lipoyl-carrier protein E2]-N6-octanoyl-L-lysine + AMP + Diphosphate (R12429, EC 6.3.1.20). Catalysed by lipoate---protein ligase: H4J02_13340.
- (R)-Lipoate => Lipoylprotein. ATP + (R)-Lipoate + Glycine cleavage system H <=> Lipoylprotein + AMP + Diphosphate (R12433, EC 6.3.1.20). Catalysed by lipoate---protein ligase: H4J02_13340.
- Dihydrolipoate => Dihydrolipoyl-AMP. ATP + Dihydrolipoate <=> Dihydrolipoyl-AMP + Diphosphate (R12434). Catalysed by lipoate---protein ligase: H4J02_13340.
- (R)-Lipoate => Enzyme N6-(lipoyl)lysine. ATP + (R)-Lipoate + Lipoyl-carrier protein E2 <=> Enzyme N6-(lipoyl)lysine + AMP + Diphosphate (R12449, EC 6.3.1.20). Catalysed by lipoate---protein ligase: H4J02_13340.

Modules complete in this genome
- Glycine cleavage system (M00621)
- Pyruvate oxidation, pyruvate => acetyl-CoA (M00307)
- Lipoic acid biosynthesis, plants and bacteria, octanoyl-ACP => dihydrolipoyl-E2/H (M00881)
